Predicted complex A1BG-AHSG-ALB-APOA1 and others
Organism: Homo sapiens
Complex Portal accession: CPX-23554

Components:
CP (Ceruloplasmin, UniProt P00450)
HP (Haptoglobin, UniProt P00738)
SERPINA1 (Alpha-1-antitrypsin, UniProt P01009)
SERPINA3 (Alpha-1-antichymotrypsin, UniProt P01011)
C3 (Complement C3, UniProt P01024)
APOA1 (Apolipoprotein A-I, UniProt P02647)
APOA2 (Apolipoprotein A-II, UniProt P02652)
FGA (Fibrinogen alpha chain, UniProt P02671)
FGB (Fibrinogen beta chain, UniProt P02675)
ORM1 (Alpha-1-acid glycoprotein 1, UniProt P02763)
AHSG (Alpha-2-HS-glycoprotein, UniProt P02765)
ALB (Albumin, UniProt P02768)
TF (Serotransferrin, UniProt P02787)
HPX (Hemopexin, UniProt P02790)
A1BG (Alpha-1B-glycoprotein, UniProt P04217)
APOA4 (Apolipoprotein A-IV, UniProt P06727)
C4A (Complement C4-A, UniProt P0C0L4)
ORM2 (Alpha-1-acid glycoprotein 2, UniProt P19652)

hu.MAP: huMAP3_07432.1
Evidence: machine learning method evidence used in automatic assertion (ECO:0008004)